Clusters of the STRING functional association network
Organism: Prevotella melaninogenica ATCC 25845

Mixed, incl. Rhs repeat-associated core, and Secretion system C-terminal sorting domain: ADK95685.1, ADK95569.1, ADK95796.1, ADK96193.1, ADK95208.1, ADK96038.1, ADK95378.1, ADK95267.1, ADK95641.1, ADK95968.1, ADK97037.1, ADK97409.1, ADK96810.1, ADK96550.1, ADK96965.1, ADK96826.1, ADK97241.1, ADK96887.1, ADK97376.1, ADK97459.1, ADK96642.1, ADK96569.1, ADK96994.1, ADK97080.1, ADK97114.1, ADK97109.1, ADK97305.1
Mixed, incl. Rhs repeat-associated core, and Secretion system C-terminal sorting domain: ADK95685.1, ADK95569.1, ADK95267.1, ADK95641.1, ADK95968.1, ADK97037.1, ADK97409.1, ADK96810.1, ADK96550.1, ADK96965.1, ADK96826.1, ADK97241.1, ADK96887.1, ADK97376.1, ADK97459.1, ADK96642.1, ADK96569.1, ADK96994.1, ADK97080.1, ADK97114.1, ADK97109.1, ADK97305.1
Mixed, incl. Rhs repeat-associated core, and Peptidase M48: ADK95569.1, ADK95267.1, ADK95968.1, ADK96810.1, ADK96550.1, ADK96965.1, ADK96826.1, ADK97241.1, ADK96887.1, ADK97376.1, ADK97459.1, ADK96642.1, ADK96994.1, ADK97114.1, ADK97305.1
Mixed, incl. RHS repeat, and Rhs repeat-associated core: ADK96550.1, ADK96965.1, ADK96826.1, ADK97241.1, ADK96887.1, ADK97376.1
Mixed, incl. F5/8 type C domain, and Rhs repeat-associated core: ADK95569.1, ADK95267.1, ADK96994.1, ADK97114.1, ADK97305.1
Rhs repeat-associated core, and Secretion system C-terminal sorting domain: ADK95641.1, ADK97037.1, ADK97409.1, ADK96569.1, ADK97080.1
Mixed, incl. Lipocalin-like domain, and TonB-dependent receptor-like: ADK95796.1, ADK96193.1, ADK95208.1, ADK96038.1, ADK95378.1
Mixed, incl. Heavy-metal-associated domain, and AAA domain (dynein-related subfamily): ADK96542.1, ADK96939.1, ADK97290.1, ADK97094.1, ADK97282.1, ADK97426.1, ADK97066.1, ADK97262.1
Mixed, incl. DNA modification, and RecG, C-terminal domain superfamily: recG, ADK95354.1, ADK95347.1, ADK95997.1, ADK95590.1, ADK96162.1, ADK95404.1, ADK96201.1, ADK96297.1, ADK95751.1, hsdR, ADK95614.1, ADK95211.1, ADK96123.1, ADK96081.1, ADK95439.1, ADK96198.1, ADK95446.1, ADK95687.1, ADK96405.1, ADK95842.1, ADK95265.1, ADK95742.1, ADK95552.1, ADK96096.1, ADK96636.1, ADK96981.1, hsdR-2, ADK96609.1, hsdR-3, ADK96818.1, hsdM, ADK96914.1, ADK97172.1, ADK96747.1, ADK96866.1, ADK96853.1
DNA modification, and RecG, C-terminal domain superfamily: recG, ADK95354.1, ADK95347.1, ADK95997.1, ADK95590.1, ADK96162.1, ADK95404.1, ADK96201.1, ADK96297.1, ADK95751.1, hsdR, ADK95614.1, ADK95211.1, ADK96123.1, ADK96081.1, ADK95439.1, ADK96198.1, ADK95742.1, ADK96636.1, ADK96981.1, hsdR-2, ADK96609.1, hsdR-3, ADK96818.1, hsdM, ADK96914.1, ADK97172.1, ADK96747.1, ADK96866.1, ADK96853.1
DNA modification, and Protein of unknown function DUF2130: ADK95354.1, ADK95347.1, ADK95997.1, ADK95590.1, ADK96162.1, ADK95404.1, ADK96201.1, ADK96297.1, ADK95751.1, hsdR, ADK95614.1, ADK95211.1, ADK96123.1, ADK96081.1, ADK95439.1, ADK96198.1, ADK96636.1, ADK96981.1, hsdR-2
Mixed, incl. Molecular transducer activity, and Biopolymer transport protein ExbD/TolR: ADK96476.1, ADK96386.1, ADK96238.1, ADK95271.1, ADK95707.1, ADK95409.1, ADK97160.1, ADK96753.1, ADK97285.1, ADK97011.1, ADK97344.1, ADK97327.1, ADK96771.1
DNA modification, and Integrase activity: ADK95751.1, hsdR, ADK95614.1, ADK95211.1, ADK96123.1, ADK96081.1, ADK95439.1, ADK96198.1, ADK96636.1, ADK96981.1, hsdR-2
HsdM N-terminal domain, and Type I restriction modification DNA specificity domain: ADK96081.1, ADK95439.1, ADK96198.1, ADK96636.1, ADK96981.1, hsdR-2
Type I restriction modification DNA specificity domain, and Domain of unknown function (DUF3387): ADK95751.1, hsdR, ADK95614.1, ADK95211.1, ADK96123.1
Mixed, incl. DNA translocase activity, and WYL domain: ADK95997.1, ADK95590.1, ADK96162.1, ADK95404.1, ADK96201.1, ADK96297.1
Biopolymer transport protein ExbD/TolR, and Phosphate ion transport: ADK96476.1, ADK96386.1, ADK96238.1, ADK95271.1, ADK95707.1
Mixed, incl. RecG, C-terminal domain superfamily, and DNA restriction-modification system: recG, ADK95742.1, ADK96609.1, hsdR-3, ADK96818.1, hsdM, ADK96914.1, ADK97172.1, ADK96747.1, ADK96866.1, ADK96853.1
Mixed, incl. Domain of unknown function DUF262, and Restriction system: hsdR-3, ADK96818.1, hsdM, ADK96914.1, ADK96747.1
Mixed, incl. SNF2, N-terminal, and DNA recombination-mediator protein A: ADK96405.1, ADK95842.1, ADK95265.1, ADK95552.1, ADK96096.1
Mostly uncharacterized, incl. Domain of unknown function DUF4372, and Endodeoxyribonuclease complex: ADK95628.1, ADK96179.1, ADK95232.1, ADK96061.1, ADK96383.1, ADK96140.1, ADK96293.1, ADK96260.1, ADK95825.1, ADK95466.1, ADK96261.1, ADK95251.1, ADK96098.1, ADK96051.1, ADK95657.1, ADK95769.1, ADK95985.1, ADK97020.1, ADK97424.1, ADK96851.1, ADK97483.1, ADK97278.1, ADK96799.1, ADK96909.1, ADK97270.1, ADK97341.1, ADK96711.1, ADK97245.1, ADK96831.1
Mostly uncharacterized, incl. Endodeoxyribonuclease complex, and YhcG, N-terminal: ADK95628.1, ADK96140.1, ADK96293.1, ADK96260.1, ADK95825.1, ADK95466.1, ADK96261.1, ADK95251.1, ADK96098.1, ADK96051.1, ADK95657.1, ADK95769.1, ADK95985.1, ADK97020.1, ADK97424.1, ADK96851.1, ADK97483.1, ADK97278.1, ADK97341.1, ADK96711.1
Mostly uncharacterized, incl. DNA2/NAM7-like helicase, and Domain of unknown function DUF4372: ADK95628.1, ADK96098.1, ADK96051.1, ADK95657.1, ADK95769.1, ADK95985.1, ADK97020.1, ADK97424.1, ADK97483.1, ADK97278.1, ADK97341.1, ADK96711.1
Mixed, incl. Helix_turn_helix, Lux Regulon, and Outer membrane protein beta-barrel family: ADK95628.1, ADK95657.1, ADK95985.1, ADK97424.1, ADK97483.1, ADK97278.1, ADK97341.1
Mixed, incl. DNA2/NAM7-like helicase, and Domain of unknown function DUF4372: ADK96098.1, ADK96051.1, ADK95769.1, ADK97020.1, ADK96711.1
Mixed, incl. PepSY-associated TM region, and DDE transposase sub-family: ADK96140.1, ADK96293.1, ADK96260.1, ADK95825.1, ADK96851.1
Mixed, incl. GNAT domain, and Hemerythrin-like: ADK96179.1, ADK95232.1, ADK96061.1, ADK96383.1, ADK96799.1, ADK96909.1, ADK97270.1
Mixed, incl. Transposition, and DNA integration: ADK95880.1, ADK96462.1, ADK96279.1, ADK96079.1, ADK95220.1, ADK95910.1, ADK95294.1, ADK95257.1, ADK95376.1, ADK96049.1, ADK95306.1, ADK96231.1, ADK95629.1, ADK95890.1, ADK95391.1, ADK95512.1, ADK96520.1, ADK97360.1, ADK96688.1, ADK97343.1, ADK97339.1, ADK96682.1, ADK97470.1, ADK96843.1, crcB, ADK97139.1, ADK96954.1, ADK96593.1, ADK96770.1, ADK96615.1, ADK96966.1, ADK96720.1, ADK96728.1, ADK97350.1, ADK96898.1, ADK97181.1, ADK96884.1, ADK96622.1, ADK96779.1, ADK96554.1, higA, ADK96613.1
Mixed, incl. Transposition, and DNA integration: ADK95880.1, ADK96462.1, ADK95910.1, ADK95294.1, ADK95257.1, ADK95890.1, ADK95391.1, ADK95512.1, ADK96520.1, ADK97360.1, ADK96688.1, ADK97343.1, ADK97339.1, ADK96682.1, ADK97470.1, ADK96843.1, crcB, ADK97139.1, ADK96954.1, ADK96593.1, ADK96770.1, ADK96615.1, ADK96966.1, ADK96720.1, ADK96728.1, ADK97350.1, ADK96898.1, ADK97181.1, ADK96884.1, ADK96622.1, ADK96779.1, ADK96554.1, higA, ADK96613.1
Mixed, incl. Transposition, and DNA integration: ADK95880.1, ADK96462.1, ADK95910.1, ADK95294.1, ADK95257.1, ADK95890.1, ADK95391.1, ADK95512.1, ADK96520.1, ADK96682.1, ADK97470.1, ADK96843.1, crcB, ADK97139.1, ADK96954.1, ADK96593.1, ADK96770.1, ADK97350.1, ADK96898.1, ADK97181.1, ADK96884.1, ADK96622.1, ADK96779.1, ADK96554.1, higA, ADK96613.1
Transposition, and DNA integration: ADK95880.1, ADK96462.1, ADK95294.1, ADK95257.1, ADK95890.1, ADK95391.1, ADK95512.1, ADK96520.1, ADK97350.1, ADK96898.1, ADK97181.1, ADK96884.1, ADK96622.1, ADK96779.1
Transposition: ADK95512.1, ADK96520.1, ADK97350.1, ADK96898.1, ADK96622.1, ADK96779.1
Molecular transducer activity: ADK97160.1, ADK96753.1, ADK97285.1, ADK97011.1, ADK97344.1
Mixed, incl. Inositol phosphate metabolism, and CDP-alcohol phosphatidyltransferase: crcB, ADK97139.1, ADK96954.1, ADK96593.1, ADK96770.1
Mixed, incl. Subtilase family, and ATPase, AAA-type, core: ADK95376.1, ADK96049.1, ADK95306.1, ADK96231.1, ADK95629.1
Mixed, incl. Peptidase C10 family, and Radical SAM, alpha/beta horseshoe: ADK97248.1, ADK97377.1, ADK97420.1, ADK97337.1, ADK97407.1
Mixed, incl. Cell death, and Histidine kinase: ADK95204.1, ADK96106.1, ADK95948.1, ADK95957.1, ADK97212.1, ADK96661.1, ADK97342.1
Mixed, incl. Cro/C1-type helix-turn-helix domain, and BspA type Leucine rich repeat region: ADK95659.1, ADK95970.1, ADK95958.1, ADK95421.1, ADK96483.1, ADK96254.1, ADK96111.1, ADK96513.1, ADK95753.1, ADK95442.1, ADK95510.1, ADK95947.1, cutC, ADK96289.1, ADK95648.1, ADK95201.1, cadA, ADK95693.1, ADK95544.1, ADK96014.1, ADK95588.1, ADK96057.1, ADK95345.1, ADK96318.1, ADK95562.1, ADK96215.1, ADK95770.1, ADK96223.1, ADK97298.1, ADK96577.1, ADK97437.1, ADK97444.1, ADK97183.1, ADK97475.1, ADK96707.1, ADK96777.1, ADK97053.1, ADK97355.1, ADK96652.1, ADK96579.1, ADK96760.1, ADK96882.1, ADK97049.1, ADK96752.1, ADK97381.1, ADK96769.1, ADK96712.1, ADK97293.1
Mixed, incl. BspA type Leucine rich repeat region, and Glycosyl hydrolases family 25: ADK95659.1, ADK95970.1, ADK95958.1, ADK96254.1, ADK96111.1, ADK95442.1, ADK95510.1, ADK95947.1, cutC, ADK95588.1, ADK96057.1, ADK95345.1, ADK96318.1, ADK95562.1, ADK96215.1, ADK95770.1, ADK96223.1, ADK97183.1, ADK97475.1, ADK96707.1, ADK96777.1, ADK97053.1, ADK97355.1, ADK96652.1, ADK96579.1, ADK96760.1, ADK96882.1, ADK97049.1, ADK96752.1
Mixed, incl. BspA type Leucine rich repeat region, and Glycosyl hydrolases family 25: ADK95659.1, ADK95970.1, ADK95958.1, ADK95442.1, ADK95770.1, ADK97183.1, ADK97475.1, ADK96707.1, ADK96777.1, ADK97053.1, ADK97355.1, ADK96652.1, ADK96579.1, ADK96760.1, ADK96882.1, ADK97049.1, ADK96752.1
